Organism: Leucocoprinus leucothites. Proteins placed by automatic annotation (unreviewed entries).

Sub-pathway: L-leucine from 3-methyl-2-oxobutanoate
Step 2 of 4: 3-isopropylmalate dehydratase (EC 4.2.1.33). Genes: D9756_004397 (A0A8H5D8Z1), D9756_000562 (A0A8H5LMY2)
  (2R,3S)-3-isopropylmalate = (2S)-2-isopropylmalate [RHEA:32287]
Step 3 of 4: 3-isopropylmalate dehydrogenase (EC 1.1.1.85). Genes: D9756_000154 (A0A8H5GEV9)
  (2R,3S)-3-isopropylmalate + NAD(+) = 4-methyl-2-oxopentanoate + CO2 + NADH [RHEA:32271]

Pathway: L-leucine biosynthesis (amino-acid biosynthesis) in Leucocoprinus leucothites.
